MapMan bin: Polyamine metabolism > putrescine biosynthesis > plastidial/nuclear pathway > N-carbamoylputrescine amidohydrolase
Species: Vaccinium macrocarpon
Database: MapMan bin assignment (PLAZA 5.0)
Identifier: 8.1.1.3
Parent bin: Polyamine metabolism > putrescine biosynthesis > plastidial/nuclear pathway

Genes assigned to this bin (1):
- vmacro14352
